# Acarbose and validamycin biosynthesis - Shewanella sp. FDAARGOS_354
KEGG pathway shf00525
Organism: Shewanella sp. FDAARGOS_354 (Prokaryotes > Bacteria > other Gammaproteobacteria > Shewanella)
Derived from the reference map by orthology, which does not show that the pathway is active here.
Class: Metabolism > Biosynthesis of other secondary metabolites

Reactions:
D-Glucose 1-phosphate => dTDP-glucose. dTTP + D-Glucose 1-phosphate <=> Diphosphate + dTDP-glucose (R02328, EC 2.7.7.24). Catalysed by glucose-1-phosphate thymidylyltransferase: rfbA (CEQ32_00915), rfbA (CEQ32_00465).
dTDP-glucose => dTDP-4-oxo-6-deoxy-D-glucose. dTDP-glucose <=> dTDP-4-oxo-6-deoxy-D-glucose + H2O (R06513, EC 4.2.1.46). Catalysed by dTDP-glucose 4,6-dehydratase: rfbB (CEQ32_00880), rfbB (CEQ32_00460).
